L-threonine biosynthesis in Massilia arenae

Class: Amino-acid biosynthesis. Proteins placed by automatic annotation (unreviewed entries).

Sub-pathway: L-threonine from L-aspartate
Step 1 of 5: aspartate kinase (EC 2.7.2.4). Genes: FVD38_12275 (A0A5C7FTL6)
  L-aspartate + ATP = 4-phospho-L-aspartate + ADP [RHEA:23776]
Step 2 of 5: aspartate-semialdehyde dehydrogenase (EC 1.2.1.11). Genes: asd (FVD38_24095, A0A5C7FM37)
  L-aspartate 4-semialdehyde + phosphate + NADP(+) = 4-phospho-L-aspartate + NADPH + H(+) [RHEA:24284]
Step 4 of 5: homoserine kinase (EC 2.7.1.39). Genes: thrB (FVD38_24705, A0A5C7G027)
  L-homoserine + ATP = O-phospho-L-homoserine + ADP + H(+) [RHEA:13985]

Not placed at a step:
Other members. Genes: FVD38_00050 (A0A5C7G7W0)
